One subsystem of AGORA2 Olegusella massiliensis DSM 101849, a genome-scale metabolic model of Olegusella massiliensis DSM 101849, version 2.01: 3 reactions and 6 genes.
Reactions are grouped by the subsystem they have in other AGORA2 strains.

- L-cysteinylglycine + H2O => L-cysteine + Glycine in the cytoplasm. Alanyl Aminopeptidase (Cys-Gly) (EC 3.4.11.1, 3.4.11.2, 3.4.11.23, 3.4.13.-, 3.4.13.18), encoded by BN4314_RS01115 or BN4314_RS03185 or BN4314_RS03610 or BN4314_RS00770 or BN4314_RS05355.
- L-cysteinylglycine + L-glutamate => Reduced glutathione + H2O in the cytoplasm. Gamma-glutamyltransferase (EC 2.3.2.2), no gene assigned.
- 2 Reduced glutathione + Hydrogen peroxide => Oxidized glutathione + 2 H2O in the cytoplasm. Glutathione Peroxidase (EC 1.11.1.9), encoded by BN4314_RS06835.

Subsystem: Glutathione metabolism